Organism: Apibacter muscae. Proteins placed by automatic annotation (unreviewed entries).

Sub-pathway: XMP from IMP
Step 1 of 1: IMP dehydrogenase (EC 1.1.1.205). Genes: guaB (ETU09_09430, A0A563D9J3)
  IMP + NAD(+) + H2O = XMP + NADH + H(+) [RHEA:11708]

Pathway: XMP biosynthesis via de novo pathway (purine metabolism) in Apibacter muscae.
